# Smarca4
Organism: Mus musculus (translated from human by orthology)
Modification: phosphorylation
Evidence: text mining, prediction, high-throughput screens or automatic expansion of pathway diagrams; not curated as such by hand; the effect may be indirect
Protein name: SWI/SNF-related matrix-associated actin-dependent regulator of chromatin subfamily A member 4

Proteins and sites reported downstream:
- Chek1: Ser345 [REACH; PMID 23346553]
- Nos3: Ser1176 [REACH; PMID 32903816]
- Tbk1: Tyr179 [REACH; PMID 34660604]